# RNA processing > organelle machinery > RNA modification > C-to-U RNA editing > PPR-type RNA editing factor activities > RNA editing factor (MEF7)

Organism: Pisum sativum
Source: MapMan bin assignment (PLAZA 5.0)

Genes assigned to this bin (1):
- Psat2g002360

Identifier: 16.11.3.3.4.5
Parent bin: RNA processing > organelle machinery > RNA modification > C-to-U RNA editing > PPR-type RNA editing factor activities
